Organism: Oryza sativa ssp. japonica
Source: MapMan bin assignment (PLAZA 5.0)

Aminotransferase (4):
LOC4347138, LOC4348524, LOC4348525, LOC9266500

MapMan bin: Amino acid metabolism > biosynthesis > pyruvate family > alanine
Identifier: 4.1.3.1
Parent bin: Amino acid metabolism > biosynthesis > pyruvate family
Child terms with annotated genes: Amino acid metabolism > biosynthesis > pyruvate family > alanine > alanine aminotransferase (4)
